Methylglyoxal Metabolism in Corynebacterium lipophiloflavum DSM 44291
Subsystem of EMBL GEMs Corynebacterium lipophiloflavum DSM 44291, a genome-scale metabolic model of Corynebacterium lipophiloflavum DSM 44291. It holds 5 reactions and 5 genes.
The model file names no subsystems; reactions are grouped by the subsystem or pathway that their identifiers have in BiGG, VMH, KEGG or MetaCyc, so a group may be only a fragment of its pathway.

1. Hydroxyacylglutathione hydrolase (GLYOX), EC 3.1.2.6
   H2O + (R)-S-Lactoylglutathione => Reduced glutathione + H+ + D-Lactate  (cytosol)
   Genes: WP_006839285.1 or WP_006840207.1

2. Methylglyoxal synthase (MGSA), EC 4.2.3.3
   Dihydroxyacetone phosphate => Methylglyoxal + Phosphate  (cytosol)
   Genes: WP_050758325.1 (can also be spontaneous)

3. Aldose reductase (methylglyoxal) (ALR2), EC 1.1.1.-
   H+ + Methylglyoxal + NADPH => Acetol + NADP+  (cytosol)
   Genes: WP_006841114.1

4. D-Lactaldehyde:NAD+ 1-oxidoreductase (LALDO2x), EC 1.1.1.79
   H+ + Methylglyoxal + NADH => D-Lactaldehyde + NAD+  (cytosol)
   Genes: WP_006841291.1

5. L-Lactaldehyde:NADP+ 1-oxidoreductase (LALDO3), EC 1.2.1.49
   H+ + Methylglyoxal + NADPH => L-Lactaldehyde + NADP+  (cytosol)